Mycoplasma capricolum subsp. capricolum Vienne

Carbohydrate-active enzymes of this genome, by CAZy family (locus or protein name [GenBank protein]).
Taxonomy ID: 40479
Lineage: cellular organisms; Bacteria; Bacillati; Mycoplasmatota; Mollicutes; Mycoplasmatales; Mycoplasmataceae; Mycoplasma; Mycoplasma mycoides group; Mycoplasma capricolum
Glycoside Hydrolases (GH) in 5 proteins; GlycosylTransferases (GT) in 2 proteins; Carbohydrate Esterases (CE) in 1 proteins; Carbohydrate-Binding Modules (CBM) in 2 proteins

GH13 (1): V2P22_00945 [XWT46848.1]
GH31 (1): V2P22_00820 [XWT46824.1]
GH65 (1): V2P22_00940 [XWT46847.1]
GT2 (1): V2P22_00350 [XWT46732.1]
GTnc (1): V2P22_03580 [XWT46538.1]
CE9 (1): V2P22_01985 (NagA) [XWT47042.1]
CBM34+GH13 (2): V2P22_00905 [XWT46840.1]; V2P22_00910 [XWT46841.1]